MapMan bin: Solute transport > carrier-mediated transport > APC superfamily > APC family > amino acid transporter (LAT)
Species: Davidia involucrata
Database: MapMan bin assignment (PLAZA 5.0)
Identifier: 24.2.3.5.1
Parent bin: Solute transport > carrier-mediated transport > APC superfamily > APC family

Genes assigned to this bin (7):
- Dinv04764
- Dinv13439
- Dinv15794
- Dinv23888
- Dinv23893
- Dinv41916
- Dinv42221
